Lipoprotein biosynthesis (diacylglyceryl transfer) in Candidatus Chlamydia sanziniae

Class: Protein modification. Proteins placed by automatic annotation (unreviewed entries).

Member: phosphatidylglycerol--prolipoprotein diacylglyceryl transferase (EC 2.5.1.145). Genes: lgt (Cs308_0884, A0A1A9HYD4)
  L-cysteinyl-[prolipoprotein] + a 1,2-diacyl-sn-glycero-3-phospho-(1'-sn-glycerol) = an S-1,2-diacyl-sn-glyceryl-L-cysteinyl-[prolipoprotein] + sn-glycerol 1-phosphate + H(+) [RHEA:56712]
